Organism: Zunongwangia profunda SM-A87. Proteins placed by automatic annotation (unreviewed entries).

Sub-pathway: menaquinol from 1,4-dihydroxy-2-naphthoate
Step 1 of 2: 1,4-dihydroxy-2-naphthoate polyprenyltransferase (EC 2.5.1.74). Genes: menA (ZPR_3065, D5BHI6)
  an all-trans-polyprenyl diphosphate + 1,4-dihydroxy-2-naphthoate + H(+) = a 2-demethylmenaquinol + CO2 + diphosphate [RHEA:26478]
Step 2 of 2: demethylmenaquinone methyltransferase (EC 2.1.1.163). Genes: menG (ZPR_0936, D5BHA9)
  a 2-demethylmenaquinol + S-adenosyl-L-methionine = a menaquinol + S-adenosyl-L-homocysteine + H(+) [RHEA:42640]

Not placed at a step:
Member: 2-succinyl-5-enolpyruvyl-6-hydroxy-3-cyclohexene-1-carboxylic-acid synthase (EC 2.2.1.9). Genes: menD (ZPR_1715, D5BLT3)
  isochorismate + 2-oxoglutarate + H(+) = 5-enolpyruvoyl-6-hydroxy-2-succinyl-cyclohex-3-ene-1-carboxylate + CO2 [RHEA:25593]
Member: 1,4-dihydroxy-2-naphthoyl-CoA synthase (EC 4.1.3.36). Genes: menB (ZPR_1722, D5BLU0)
  2-succinylbenzoyl-CoA + H(+) = 1,4-dihydroxy-2-naphthoyl-CoA + H2O [RHEA:26562]

Pathway: menaquinone biosynthesis (quinol/quinone metabolism) in Zunongwangia profunda SM-A87.
